# Cell wall organisation > sporopollenin > biosynthesis

Organism: Avicennia marina
Source: MapMan bin assignment (PLAZA 5.0)

Cell wall organisation > sporopollenin > biosynthesis > acyl-CoA synthetase (ACS5) (1):
MSTRG.3352

Cell wall organisation > sporopollenin > biosynthesis > fatty acyl-CoA reductase (MS2) (1):
MSTRG.26073

Cell wall organisation > sporopollenin > biosynthesis > hydroxyalkyl alpha-pyrone synthase (1):
MSTRG.17146

Cell wall organisation > sporopollenin > biosynthesis > tetraketide alpha-pyrone reductase (TKPR) (2):
- MSTRG.9014
- MSTRG.7669

Identifier: 21.8.1
Parent bin: Cell wall organisation > sporopollenin
Child terms with annotated genes: Cell wall organisation > sporopollenin > biosynthesis > acyl-CoA synthetase (ACS5) (1); Cell wall organisation > sporopollenin > biosynthesis > fatty acyl-CoA reductase (MS2) (1); Cell wall organisation > sporopollenin > biosynthesis > hydroxyalkyl alpha-pyrone synthase (1); Cell wall organisation > sporopollenin > biosynthesis > tetraketide alpha-pyrone reductase (TKPR) (2)
